Molybdopterin biosynthesis in Rhodococcus triatomae

Class: Cofactor biosynthesis. Proteins placed by automatic annotation (unreviewed entries).

Member: molybdopterin molybdotransferase (EC 2.10.1.1). Genes: SAMN05444695_101358 (A0A1G8AAT7), SAMN05444695_10399 (A0A1G8EXR3), SAMN05444695_103179 (A0A1G8F5M3)
  adenylyl-molybdopterin + molybdate = Mo-molybdopterin + AMP + H(+) [RHEA:35047]
Member: GTP 3',8-cyclase (EC 4.1.99.22). Genes: moaA (SAMN05444695_10398, A0A1G8EXN4)
  GTP + AH2 + S-adenosyl-L-methionine = (8S)-3',8-cyclo-7,8-dihydroguanosine 5'-triphosphate + 5'-deoxyadenosine + L-methionine + A + H(+) [RHEA:49576]
Member: cyclic pyranopterin monophosphate synthase (EC 4.6.1.17). Genes: moaC (SAMN05444695_103100, A0A1G8EXW8)
  (8S)-3',8-cyclo-7,8-dihydroguanosine 5'-triphosphate = cyclic pyranopterin phosphate + diphosphate [RHEA:49580]
